Organism: Solemya pervernicosa gill symbiont. Proteins placed by automatic annotation (unreviewed entries).

Sub-pathway: L-valine from pyruvate
Step 1 of 4: acetolactate synthase (EC 2.2.1.6). Genes: BOW53_03945 (A0A1T2L8G2), BOW53_03950 (A0A1T2L8I8)
  2 pyruvate + H(+) = (2S)-2-acetolactate + CO2 [RHEA:25249]
Step 2 of 4: ketol-acid reductoisomerase (NADP(+)) (EC 1.1.1.86); ketol-acid reductoisomerase [NAD(P)(+)] (EC 1.1.1.383). Genes: ilvC (BOW53_03955, A0A1T2L8M0)
  (2R)-2,3-dihydroxy-3-methylbutanoate + NADP(+) = (2S)-2-acetolactate + NADPH + H(+) [RHEA:22068]
  (2R,3R)-2,3-dihydroxy-3-methylpentanoate + NADP(+) = (S)-2-ethyl-2-hydroxy-3-oxobutanoate + NADPH + H(+) [RHEA:13493]
Step 3 of 4: dihydroxy-acid dehydratase (EC 4.2.1.9). Genes: ilvD (BOW53_09185, A0A1T2L4U5)
  (2R,3R)-2,3-dihydroxy-3-methylpentanoate = (S)-3-methyl-2-oxopentanoate + H2O [RHEA:27694]
  (2R)-2,3-dihydroxy-3-methylbutanoate = 3-methyl-2-oxobutanoate + H2O [RHEA:24809]
Step 4 of 4: branched-chain-amino-acid transaminase (EC 2.6.1.42). Genes: ilvE (BOW53_03380, A0A1T2L953)
  L-isoleucine + 2-oxoglutarate = (S)-3-methyl-2-oxopentanoate + L-glutamate [RHEA:24801]
  L-leucine + 2-oxoglutarate = 4-methyl-2-oxopentanoate + L-glutamate [RHEA:18321]
  L-valine + 2-oxoglutarate = 3-methyl-2-oxobutanoate + L-glutamate [RHEA:24813]

Pathway: L-valine biosynthesis (amino-acid biosynthesis) in Solemya pervernicosa gill symbiont.
